Pathway: Non-homologous end-joining - Tardiphaga alba
KEGG pathway talz03450
Organism: Tardiphaga alba (Prokaryotes > Bacteria > Alphaproteobacteria > Tardiphaga)
The steps and any description are KEGG's general ones. This genome's genes are matched to them by orthology.
Class: Genetic Information Processing > Replication and repair

## Genes
RPMA_08480: Ku protein [K10979]
ligD (RPMA_08485): DNA ligase D [K01971; EC 6.5.1.1]
